Coenzyme F0 biosynthesis in Methanocaldococcus villosus KIN24-T80

Class: Cofactor biosynthesis. Proteins placed by automatic annotation (unreviewed entries).

Member: 5-amino-6-(D-ribitylamino)uracil--L-tyrosine 4-hydroxyphenyl transferase (EC 2.5.1.147). Genes: cofH (J422_02285, N6VRG6)
  5-amino-6-(D-ribitylamino)uracil + L-tyrosine + S-adenosyl-L-methionine = 5-amino-5-(4-hydroxybenzyl)-6-(D-ribitylimino)-5,6-dihydrouracil + 2-iminoacetate + 5'-deoxyadenosine + L-methionine + H(+) [RHEA:55200]
Member: 7,8-didemethyl-8-hydroxy-5-deazariboflavin synthase (EC 4.3.1.32). Genes: cofG (J422_02964, N6V1W9)
  5-amino-5-(4-hydroxybenzyl)-6-(D-ribitylimino)-5,6-dihydrouracil + S-adenosyl-L-methionine = 7,8-didemethyl-8-hydroxy-5-deazariboflavin + 5'-deoxyadenosine + L-methionine + NH4(+) + H(+) [RHEA:55204]
